Organism: Massilia timonae CCUG 45783. Proteins placed by automatic annotation (unreviewed entries).

Sub-pathway: glycolate from 2-phosphoglycolate
Step 1 of 1: phosphoglycolate phosphatase (EC 3.1.3.18). Genes: HMPREF9710_05163 (K9D5I0)
  2-phosphoglycolate + H2O = glycolate + phosphate [RHEA:14369]

Pathway: glycolate biosynthesis (organic acid metabolism) in Massilia timonae CCUG 45783.
